One subsystem of Flavobacterium_sp__S1_bc01__testmultiplegenomes_RAST_fbamodel_SEED_model (TheMEMOLab/SalmonMicrobialGenomeAtlas_SMGA), a genome-scale metabolic model of Flavobacterium sp. S1: 5 reactions and 8 genes.
The model file names no subsystems; reactions are grouped by the subsystem or pathway that their identifiers have in BiGG, VMH, KEGG or MetaCyc, so a group may be only a fragment of its pathway.

- Glycerone-phosphate → Phosphate + 2-Oxopropanal in the cytosol_0. glycerone phosphate phosphate lyase methylglyoxal forming (EC 4.2.3.3), encoded by Flavobacterium_sp._S1_bc01__testmultiplegenomes.RAST.CDS.88.
- NADPH + H+ + 2-Oxopropanal ⇌ NADP + Acetol in the cytosol_0. aldose reductase (methylglyoxal) (EC 1.1.1.-), encoded by Flavobacterium_sp._S1_bc01__testmultiplegenomes.RAST.CDS.1635.
- CoA + Propionyladenylate → AMP + H+ + Propionyl-CoA in the cytosol_0. Propionyladenylate CoA propionyltransferase (EC 6.2.1.1, 6.2.1.17), encoded by Flavobacterium_sp._S1_bc01__testmultiplegenomes.RAST.CDS.3354 or Flavobacterium_sp._S1_bc01__testmultiplegenomes.RAST.CDS.1087 or Flavobacterium_sp._S1_bc01__testmultiplegenomes.RAST.CDS.1086.
- Phosphate + Propionyl-CoA ⇌ CoA + Propionyl phosphate in the cytosol_0. propanoyl CoA phosphate propanoyltransferase (EC 2.3.1.-, 2.3.1.222, 2.3.1.8), encoded by Flavobacterium_sp._S1_bc01__testmultiplegenomes.RAST.CDS.2711.
- NADH + H+ + Propanal ⇌ NAD + Optal in the cytosol_0. Propane-1,3-diol:NAD+ 1-oxidoreductase (EC 1.1.1.1, 1.1.1.202), encoded by Flavobacterium_sp._S1_bc01__testmultiplegenomes.RAST.CDS.3453 or Flavobacterium_sp._S1_bc01__testmultiplegenomes.RAST.CDS.2583.

Genes: Flavobacterium_sp._S1_bc01__testmultiplegenomes.RAST.CDS.88, Flavobacterium_sp._S1_bc01__testmultiplegenomes.RAST.CDS.2711, Flavobacterium_sp._S1_bc01__testmultiplegenomes.RAST.CDS.3354, Flavobacterium_sp._S1_bc01__testmultiplegenomes.RAST.CDS.1087, Flavobacterium_sp._S1_bc01__testmultiplegenomes.RAST.CDS.1086, Flavobacterium_sp._S1_bc01__testmultiplegenomes.RAST.CDS.1635, Flavobacterium_sp._S1_bc01__testmultiplegenomes.RAST.CDS.3453, Flavobacterium_sp._S1_bc01__testmultiplegenomes.RAST.CDS.2583

Subsystem: Propanoate metabolism